Glycogen biosynthesis in Paenibacillus sabinae T27

Class: Glycan biosynthesis. Proteins placed by automatic annotation (unreviewed entries).

Member: glucose-1-phosphate adenylyltransferase (EC 2.7.7.27). Genes: glgC (PSAB_02670, X4ZFD3), glgC (PSAB_13860, X4ZZT7)
  alpha-D-glucose 1-phosphate + ATP + H(+) = ADP-alpha-D-glucose + diphosphate [RHEA:12120]
Member: starch synthase (EC 2.4.1.21). Genes: glgA (PSAB_13850, X4ZDQ9)
  [(1->4)-alpha-D-glucosyl](n) + ADP-alpha-D-glucose = [(1->4)-alpha-D-glucosyl](n+1) + ADP + H(+) [RHEA:18189]
Other members. Genes: glgB (PSAB_13855, X4ZK46)
